Tetrahydrofolate interconversion in Chitinophaga flava

Class: One-carbon metabolism. Proteins placed by automatic annotation (unreviewed entries).

Member: glycine hydroxymethyltransferase (EC 2.1.2.1). Genes: glyA (DF182_10235, A0A365Y3M1)
  (6R)-5,10-methylene-5,6,7,8-tetrahydrofolate + glycine + H2O = (6S)-5,6,7,8-tetrahydrofolate + L-serine [RHEA:15481]
Member: methylenetetrahydrofolate reductase (NADH) (EC 1.5.1.54); methylenetetrahydrofolate reductase [NAD(P)H] (EC 1.5.1.20). Genes: metF (DF182_13950, A0A365Y524)
  (6S)-5-methyl-5,6,7,8-tetrahydrofolate + NAD(+) = (6R)-5,10-methylene-5,6,7,8-tetrahydrofolate + NADH + H(+) [RHEA:19821]
Member: methenyltetrahydrofolate cyclohydrolase (EC 3.5.4.9); methylenetetrahydrofolate dehydrogenase (NADP(+)) (EC 1.5.1.5). Genes: folD (DF182_08525, A0A365Y1X2)
  (6R)-5,10-methenyltetrahydrofolate + H2O = (6R)-10-formyltetrahydrofolate + H(+) [RHEA:23700]
  (6R)-5,10-methylene-5,6,7,8-tetrahydrofolate + NADP(+) = (6R)-5,10-methenyltetrahydrofolate + NADPH [RHEA:22812]
